7-cyano-7-deazaguanine biosynthesis in Buttiauxella agrestis ATCC 33320

Class: Purine metabolism. Proteins placed by automatic annotation (unreviewed entries).

Member: 6-carboxytetrahydropterin synthase (EC 4.1.2.50). Genes: queD (GBAG_3248, A0A085G430)
  7,8-dihydroneopterin 3'-triphosphate + H2O = 6-carboxy-5,6,7,8-tetrahydropterin + triphosphate + acetaldehyde + 2 H(+) [RHEA:27966]
Member: 7-carboxy-7-deazaguanine synthase (EC 4.3.99.3). Genes: ygcF (GBAG_3249, A0A085G431)
  6-carboxy-5,6,7,8-tetrahydropterin + H(+) = 7-carboxy-7-carbaguanine + NH4(+) [RHEA:27974]
Member: 7-cyano-7-deazaguanine synthase (EC 6.3.4.20). Genes: queC (GBAG_0826, A0A085GI42)
  7-carboxy-7-carbaguanine + NH4(+) + 2 ATP = 7-cyano-7-carbaguanine + 2 AMP + 2 diphosphate + 2 H(+) [RHEA:27982]
